DUMP biosynthesis in Geodermatophilus africanus

Class: Pyrimidine metabolism. Proteins placed by automatic annotation (unreviewed entries).

Sub-pathway: dUMP from dCTP
Step 1 of 1: dCTP deaminase (dUMP-forming) (EC 3.5.4.30). Genes: dcd (SAMN05660209_02921, A0A1H3K292)
  dCTP + 2 H2O = dUMP + NH4(+) + diphosphate [RHEA:19205]

Sub-pathway: dUMP from dCTP (dUTP route)
Step 2 of 2: dUTP diphosphatase (EC 3.6.1.23). Genes: dut (SAMN05660209_00940, A0A1H3DCQ9)
  dUTP + H2O = dUMP + diphosphate + H(+) [RHEA:10248]
